# Benzoate degradation - Kordia antarctica
KEGG pathway kan00362
Organism: Kordia antarctica (Prokaryotes > Bacteria > Bacteroidota > Kordia)
The steps and any description are KEGG's general ones. This genome's genes are matched to them by orthology.
Class: Metabolism > Xenobiotics biodegradation and metabolism

[Reactions]
- 2-Hydroxymuconate semialdehyde => 2-Hydroxymuconate. 2-Hydroxymuconate semialdehyde + NAD+ + H2O <=> 2-Hydroxymuconate + NADH + H+ (R02762, EC 1.2.1.85). Catalysed by aminomuconate-semialdehyde/2-hydroxymuconate-6-semialdehyde dehydrogenase: amnC (IMCC3317_39800).
- 3-Oxoadipyl-CoA => Succinyl-CoA + Acetyl-CoA. Succinyl-CoA + Acetyl-CoA <=> CoA + 3-Oxoadipyl-CoA (R00829, EC 2.3.1.16, 2.3.1.174). Catalysed by acetyl-CoA acyltransferase: fadA (IMCC3317_00410); 3-oxoadipyl-CoA thiolase: paaJ (IMCC3317_21700).
- 3-Hydroxypimeloyl-CoA => 3-Oxopimeloyl-CoA. 3-Hydroxypimeloyl-CoA + NAD+ <=> 3-Oxopimeloyl-CoA + NADH + H+ (R05305, EC 1.1.1.35). Catalysed by 3-hydroxyacyl-CoA dehydrogenase: fadN (IMCC3317_00420).
- 3-Oxopimeloyl-CoA => Glutaryl-CoA. 3-Oxopimeloyl-CoA + CoA <=> Glutaryl-CoA + Acetyl-CoA (R05586, EC 2.3.1.16). Catalysed by acetyl-CoA acyltransferase: fadA.
- Glutaryl-CoA => Crotonoyl-CoA. Glutaryl-CoA + Electron-transferring flavoprotein <=> Crotonoyl-CoA + Reduced electron-transferring flavoprotein + CO2 (R02488, EC 1.3.8.6). Catalysed by glutaryl-CoA dehydrogenase: mmgC_1 (IMCC3317_36320).
- (S)-3-Hydroxybutanoyl-CoA => Acetoacetyl-CoA. (S)-3-Hydroxybutanoyl-CoA + NADP+ <=> Acetoacetyl-CoA + NADPH + H+ (R01976, EC 1.1.1.157). Catalysed by 3-hydroxybutyryl-CoA dehydrogenase: mmgB (IMCC3317_01530), paaH (IMCC3317_21730).
- Acetoacetyl-CoA => Acetyl-CoA. 2 Acetyl-CoA <=> CoA + Acetoacetyl-CoA (R00238, EC 2.3.1.16, 2.3.1.9). Catalysed by acetyl-CoA C-acetyltransferase: phbA (IMCC3317_13260); acetyl-CoA acyltransferase: fadA.
